C9
Organism: Mus musculus (translated from human by orthology)
Identifier: A0A0R4J032

Regulation collected from pathway and interaction resources:
1. C8a (Complement component C8 alpha chain) activates C9 [DIP, HINT, HPRD, Wang; PMID 10346902, 30552328, 34667172, 3624872, 36797260, 4063341]
2. Cd59a (CD59A glycoprotein) inhibits C9 [BioGRID, HINT, HPRD, SPIKE, Wang; PMID 1377690, 7523406, 36797260]
3. Cd59b (CD59B glycoprotein) inhibits C9 [BioGRID, HINT, HPRD, SPIKE, Wang; PMID 1377690, 7523406, 36797260]
4. C8g (Complement component C8 gamma chain) activates C9 [HINT, Wang; PMID 34667172, 36797260]
5. Signalling regulators without a cited paper, each activates C9: C8b [Wang]
6. E2f4 (Transcription factor E2F4) regulates transcription of C9 [HTRIdb; PMID 17531812]